One subsystem of EMBL GEMs Candidatus Protochlamydia naegleriophila KNic, a genome-scale metabolic model of Candidatus Protochlamydia naegleriophila KNic: 3 reactions and 2 genes.
The model file names no subsystems; reactions are grouped by the subsystem or pathway that their identifiers have in BiGG, VMH, KEGG or MetaCyc, so a group may be only a fragment of its pathway.

1. Dihydroxy acid dehydratase  2 3 dihydroxy 3 methylpentanoate
   (R)-2,3-Dihydroxy-3-methylpentanoate → H2O + R 2 Oxo 3 methylpentanoate  (cytosol)

2. Isoleucine dehydrogenase, EC 1.4.1.20, 1.4.1.9
   H2O + L-Isoleucine + NAD+ ⇌ H+ + NADH + Ammonium + R 2 Oxo 3 methylpentanoate  (cytosol)
   Genes: WP_032124884.1

3. Tryptophanase  L cysteine, EC 4.4.1.1, 4.4.1.28, 4.4.1.8
   L-Cysteine + H2O → H+ + Hydrogen sulfide + Ammonium + Pyruvate  (cytosol)
   Genes: WP_059060620.1

Genes: WP_032124884.1, WP_059060620.1

Subsystem: Amino acids and related molecules